Fructose and mannose metabolism in Coprococcus eutactus ERR1022301
Subsystem of AGORA2 Coprococcus eutactus ERR1022301, a genome-scale metabolic model of Coprococcus eutactus ERR1022301, version 2.01. It holds 7 reactions and 14 genes.

- D-Fructose 1-phosphate <=> Dihydroxyacetone phosphate + D-Glyceraldehyde in the cytosol. D-Fructose 1-Phosphate D-Glyceraldehyde-3-Phosphate-Lyase (EC 4.1.2.13), encoded by ERR1022301.contigs.RAST.CDS.2010.
- ATP + D-Mannose => ADP + H+ + D-Mannose 6-phosphate in the cytosol. Hexokinase (D-Mannose:ATP) (EC 2.7.1.1, 2.7.1.7), no gene assigned.
- D-Mannose 6-phosphate <=> D-Fructose 6-phosphate in the cytosol. Mannose-6-Phosphate Isomerase (EC 5.3.1.8), encoded by ERR1022301.contigs.RAST.CDS.954 or ERR1022301.contigs.RAST.CDS.409 or ERR1022301.contigs.RAST.CDS.1811.
- D-Mannose 1-phosphate <=> D-Mannose 6-phosphate in the cytosol. Phosphomannomutase (EC 5.4.2.8), encoded by ERR1022301.contigs.RAST.CDS.396.
- ATP + D-Fructose => ADP + D-Fructose 6-phosphate + H+ in the cytosol. Hexokinase (D-Fructose:ATP) (EC 2.7.1.1, 2.7.1.4), encoded by ERR1022301.contigs.RAST.CDS.2244 or ERR1022301.contigs.RAST.CDS.335 or ERR1022301.contigs.RAST.CDS.646.
- GDP + H+ + D-Mannose 1-phosphate => GDP-alpha-D-mannose(2-) + phosphate in the cytosol. Mannose-1-Phosphate Guanylyltransferase (GDP) (EC 2.7.7.22), encoded by ERR1022301.contigs.RAST.CDS.942.
- H2O + mannotriose (beta-1,4) <=> D-Galactose + Melibiose in the cytosol. Alpha-galactosidase (EC 3.2.1.22), encoded by ERR1022301.contigs.RAST.CDS.399 or ERR1022301.contigs.RAST.CDS.230 or ERR1022301.contigs.RAST.CDS.2337 or ERR1022301.contigs.RAST.CDS.929 or ERR1022301.contigs.RAST.CDS.1935.

Genes: ERR1022301.contigs.RAST.CDS.2010, ERR1022301.contigs.RAST.CDS.2244, ERR1022301.contigs.RAST.CDS.335, ERR1022301.contigs.RAST.CDS.646, ERR1022301.contigs.RAST.CDS.942, ERR1022301.contigs.RAST.CDS.954, ERR1022301.contigs.RAST.CDS.409, ERR1022301.contigs.RAST.CDS.1811, ERR1022301.contigs.RAST.CDS.399, ERR1022301.contigs.RAST.CDS.230, ERR1022301.contigs.RAST.CDS.2337, ERR1022301.contigs.RAST.CDS.929, ERR1022301.contigs.RAST.CDS.1935, ERR1022301.contigs.RAST.CDS.396